IPO7: predicted functional interactions
Reactome functional interaction network. Organism: Homo sapiens.

IPO7 has a predicted functional interaction (classifier score) with DNAJC15 (0.89), IPO11 (0.91), IPO13 (0.92), IPO5 (0.95), IPO9 (0.96), KARS1 (0.92), KPNA1 (0.89), KPNA2 (0.95), KPNA5 (0.90), KPNB1 (0.99), NUP153 (0.91), NUP205 (0.91), NUP98 (0.90), RAN (0.96), RANBP2 (0.88), RUFY1 (0.88), TNPO1 (0.98), TNPO2 (0.90), TNPO3 (0.94), TRIM28 (0.88), XPO1 (0.90), XPOT (0.88).